D-gluconate degradation in Grifola frondosa

Class: Carbohydrate acid metabolism. Proteins placed by automatic annotation (unreviewed entries).

Member: gluconokinase (EC 2.7.1.12). Genes: YDR248C (A0H81_09228, A0A1C7M2C7)
  D-gluconate + ATP = 6-phospho-D-gluconate + ADP + H(+) [RHEA:19433]
